Ribosome - Acaryochloris marina
KEGG pathway amr03010
Organism: Acaryochloris marina (Prokaryotes > Bacteria > Cyanobacteriota > Acaryochloris)
The steps and any description are KEGG's general ones. This genome's genes are matched to them by orthology.
Class: Genetic Information Processing > Translation

## Genes
* rpsA (AM1_1453): 30S ribosomal protein S1 [K02945]
* rpsA (AM1_4555): 30S ribosomal protein S1 [K02945]
* rpsB (AM1_3428): 30S ribosomal protein S2 [K02967]
* rpsC (AM1_4702): 30S ribosomal protein S3 [K02982]
* rpsD (AM1_3983): 30S ribosomal protein S4 [K02986]
* rpsE (AM1_4712): 30S ribosomal protein S5 [K02988]
* rpsF (AM1_1933): 30S ribosomal protein S6 [K02990]
* rpsG (AM1_1796): 30S ribosomal protein S7 [K02992]
* rpsH (AM1_4709): 30S ribosomal protein S8 [K02994]
* rpsI (AM1_1249): 30S ribosomal protein S9 [K02996]
* rpsJ (AM1_1793): 30S ribosomal protein S10 [K02946]
* rpsK (AM1_1254): 30S ribosomal protein S11 [K02948]
* rpsL (AM1_1797): 30S ribosomal protein S12 [K02950]
* rpsM (AM1_1255): 30S ribosomal protein S13 [K02952]
* rpsN (AM1_4065): 30S ribosomal protein S14 [K02954]
* rpsO (AM1_5420): 30S ribosomal protein S15 [K02956]
* rpsP (AM1_4098): 30S ribosomal protein S16 [K02959]
* rpsQ (AM1_4705): 30S ribosomal protein S17 [K02961]
* rpsR (AM1_4812): 30S ribosomal protein S18 [K02963]
* rpsS (AM1_4700): 30S ribosomal protein S19 [K02965]
* rpsT (AM1_3590): 30S ribosomal protein S20 [K02968]
* rpsU (AM1_5556): 30S ribosomal protein S21 [K02970]
* rplA (AM1_2866): 50S ribosomal protein L1 [K02863]
* rplB (AM1_4699): 50S ribosomal protein L2 [K02886]
* rplC (AM1_4696): 50S ribosomal protein L3 [K02906]
* rplD (AM1_4697): 50S ribosomal protein L4 [K02926]
* rplE (AM1_4708): 50S ribosomal protein L5 [K02931]
* rplF (AM1_4710): 50S ribosomal protein L6 [K02933]
* rplL (AM1_2868): 50S ribosomal protein L7/L12 [K02935]
* rplI (AM1_5350): 50S ribosomal protein L9 [K02939]
* rplJ (AM1_2867): 50S ribosomal protein L10 [K02864]
* rplK (AM1_2865): 50S ribosomal protein L11 [K02867]
* rplM (AM1_1250): 50S ribosomal protein L13 [K02871]
* rplN (AM1_4706): 50S ribosomal protein L14 [K02874]
* rplO (AM1_4713): 50S ribosomal protein L15 [K02876]
* rplP (AM1_4703): 50S ribosomal protein L16 [K02878]
* rplQ (AM1_1252): 50S ribosomal protein L17 [K02879]
* rplR (AM1_4711): 50S ribosomal protein L18 [K02881]
* rplS (AM1_2861): 50S ribosomal protein L19 [K02884]
* rplT (AM1_2124): 50S ribosomal protein L20 [K02887]
* rplU (AM1_3632): 50S ribosomal protein L21 [K02888]
* rplV (AM1_4701): 50S ribosomal protein L22 [K02890]
* rplW (AM1_4698): 50S ribosomal protein L23 [K02892]
* rplX (AM1_4707): 50S ribosomal protein L24 [K02895]
* rpmA (AM1_3631): 50S ribosomal protein L27 [K02899]
* rpmB (AM1_2695): 50S ribosomal protein L28 [K02902]
* rpmC (AM1_4704): 50S ribosomal protein L29 [K02904]
* rpmE (AM1_1248): 50S ribosomal protein L31 [K02909]
* rpmF (AM1_2937): 50S ribosomal protein L32 [K02911]
* rpmG (AM1_4813): 50S ribosomal protein L33 [K02913]
* rpmI (AM1_2123): 50s ribosomal potein L35 [K02916]
* AM1_6417: 16S ribosomal RNA [K01977]
* AM1_6420: 16S ribosomal RNA [K01977]
* AM1_6416: 23S ribosomal RNA [K01980]
* AM1_6421: 23S ribosomal RNA [K01980]
* AM1_5506: 5S ribosomal RNA [K01985]
* AM1_6415: 5S ribosomal RNA [K01985]
